Malonyl-CoA biosynthesis in Alkanindiges illinoisensis

Class: Lipid metabolism. Proteins placed by automatic annotation (unreviewed entries).

Sub-pathway: malonyl-CoA from acetyl-CoA
Step 1 of 1: biotin carboxylase (EC 6.3.4.14). Genes: accC (E2B99_01455, A0A4Y7XFK3)
  N(6)-biotinyl-L-lysyl-[protein] + hydrogencarbonate + ATP = N(6)-carboxybiotinyl-L-lysyl-[protein] + ADP + phosphate + H(+) [RHEA:13501]
Step 1 of 1: acetyl-CoA carboxytransferase (EC 2.1.3.15). Genes: accD (E2B99_11455, A0A4Y7XA75), accA (E2B99_05010, A0A4Y7XEB5)
  N(6)-carboxybiotinyl-L-lysyl-[protein] + acetyl-CoA = N(6)-biotinyl-L-lysyl-[protein] + malonyl-CoA [RHEA:54728]
